A KEGG organism pathway
Organism: Glutamicibacter creatinolyticus (Prokaryotes > Bacteria > Actinomycetota > Glutamicibacter)
The steps and any description are KEGG's general ones. This genome's genes are matched to them by orthology.

Reaction sequence 1:
(1) 5-Phospho-alpha-D-ribose 1-diphosphate + L-Glutamine => 5-Phosphoribosylamine. 5-Phosphoribosylamine + Diphosphate + L-Glutamate <=> L-Glutamine + 5-Phospho-alpha-D-ribose 1-diphosphate + H2O (R01072, EC 2.4.2.14). Catalysed by amidophosphoribosyltransferase: purF (GcLGCM259_2251).
(2) 5-Phosphoribosylamine => 5'-Phosphoribosylglycinamide. ATP + 5-Phosphoribosylamine + Glycine <=> ADP + Orthophosphate + 5'-Phosphoribosylglycinamide (R04144, EC 6.3.4.13). Catalysed by phosphoribosylamine---glycine ligase: purD (GcLGCM259_2248).
(3) 5'-Phosphoribosylglycinamide => 5'-Phosphoribosyl-N-formylglycinamide. 10-Formyltetrahydrofolate + 5'-Phosphoribosylglycinamide <=> Tetrahydrofolate + 5'-Phosphoribosyl-N-formylglycinamide (R04325, EC 2.1.2.2). Catalysed by phosphoribosylglycinamide formyltransferase 1: purN (GcLGCM259_0525).
(4) 5'-Phosphoribosyl-N-formylglycinamide => 2-(Formamido)-N1-(5'-phosphoribosyl)acetamidine. ATP + 5'-Phosphoribosyl-N-formylglycinamide + L-Glutamine + H2O <=> ADP + Orthophosphate + 2-(Formamido)-N1-(5'-phosphoribosyl)acetamidine + L-Glutamate (R04463, EC 6.3.5.3). Catalysed by phosphoribosylformylglycinamidine synthase subunit PurS: purS (GcLGCM259_0256); phosphoribosylformylglycinamidine synthase subunit PurQ / glutaminase: purQ (GcLGCM259_0255); phosphoribosylformylglycinamidine synthase subunit PurL: purL (GcLGCM259_0254).
(5) 2-(Formamido)-N1-(5'-phosphoribosyl)acetamidine => Aminoimidazole ribotide. ATP + 2-(Formamido)-N1-(5'-phosphoribosyl)acetamidine <=> ADP + Orthophosphate + Aminoimidazole ribotide (R04208, EC 6.3.3.1). Catalysed by phosphoribosylformylglycinamidine cyclo-ligase: purM (GcLGCM259_2252).
(6) Aminoimidazole ribotide => 5-Carboxyamino-1-(5-phospho-D-ribosyl)imidazole. ATP + Aminoimidazole ribotide + HCO3- <=> ADP + Orthophosphate + 5-Carboxyamino-1-(5-phospho-D-ribosyl)imidazole (R07404, EC 6.3.4.18). Catalysed by 5-(carboxyamino)imidazole ribonucleotide synthase: purK (GcLGCM259_0612).
(7) 5-Carboxyamino-1-(5-phospho-D-ribosyl)imidazole <=> 1-(5-Phospho-D-ribosyl)-5-amino-4-imidazolecarboxylate (R07405, EC 5.4.99.18). Catalysed by 5-(carboxyamino)imidazole ribonucleotide mutase: purE (GcLGCM259_0611).
(8) 1-(5-Phospho-D-ribosyl)-5-amino-4-imidazolecarboxylate <=> 1-(5'-Phosphoribosyl)-5-amino-4-(N-succinocarboxamide)-imidazole. ATP + 1-(5-Phospho-D-ribosyl)-5-amino-4-imidazolecarboxylate + L-Aspartate <=> ADP + Orthophosphate + 1-(5'-Phosphoribosyl)-5-amino-4-(N-succinocarboxamide)-imidazole (R04591, EC 6.3.2.6). Catalysed by phosphoribosylaminoimidazole-succinocarboxamide synthase: purC (GcLGCM259_2247).
(9) 1-(5'-Phosphoribosyl)-5-amino-4-(N-succinocarboxamide)-imidazole <=> 1-(5'-Phosphoribosyl)-5-amino-4-imidazolecarboxamide. 1-(5'-Phosphoribosyl)-5-amino-4-(N-succinocarboxamide)-imidazole <=> Fumarate + 1-(5'-Phosphoribosyl)-5-amino-4-imidazolecarboxamide (R04559, EC 4.3.2.2). Catalysed by adenylosuccinate lyase: purB (GcLGCM259_2525).
(10) 1-(5'-Phosphoribosyl)-5-amino-4-imidazolecarboxamide => 1-(5'-Phosphoribosyl)-5-formamido-4-imidazolecarboxamide. 10-Formyltetrahydrofolate + 1-(5'-Phosphoribosyl)-5-amino-4-imidazolecarboxamide <=> Tetrahydrofolate + 1-(5'-Phosphoribosyl)-5-formamido-4-imidazolecarboxamide (R04560, EC 2.1.2.3). Catalysed by phosphoribosylaminoimidazolecarboxamide formyltransferase / IMP cyclohydrolase: purH (GcLGCM259_0529).
(11) 1-(5'-Phosphoribosyl)-5-formamido-4-imidazolecarboxamide <=> IMP. IMP + H2O <=> 1-(5'-Phosphoribosyl)-5-formamido-4-imidazolecarboxamide (R01127, EC 3.5.4.10). Catalysed by phosphoribosylaminoimidazolecarboxamide formyltransferase / IMP cyclohydrolase: purH.

Reaction sequence 2 (genes listed for only part of it):
(1) AMP => IMP. Reaction R00181. No gene is listed for this step.
(2) IMP => Inosine. IMP + H2O <=> Inosine + Orthophosphate (R01126, EC 3.1.3.5). Catalysed by 5'-nucleotidase: GcLGCM259_0240; 5'-nucleotidase: nagD (GcLGCM259_0179).
(3) From the substrate of step 1: AMP => Adenosine. AMP + H2O <=> Adenosine + Orthophosphate (R00183, EC 3.1.3.5). Catalysed by 5'-nucleotidase: GcLGCM259_0240; 5'-nucleotidase: nagD.
(4) Adenosine => Inosine. Adenosine + H2O <=> Inosine + Ammonia (R01560, EC 3.5.4.4). Catalysed by adenosine deaminase: GcLGCM259_0577; purine-nucleoside/S-methyl-5'-thioadenosine phosphorylase / adenosine deaminase: yfiH (GcLGCM259_1839).
(5) Inosine <=> Hypoxanthine. Inosine + Orthophosphate <=> Hypoxanthine + alpha-D-Ribose 1-phosphate (R01863, EC 2.4.2.1). Catalysed by purine-nucleoside phosphorylase: punA (GcLGCM259_0656); purine-nucleoside/S-methyl-5'-thioadenosine phosphorylase / adenosine deaminase: yfiH.
(6) Hypoxanthine => Xanthine. Hypoxanthine + NAD+ + H2O <=> Xanthine + NADH + H+ (R01768, EC 1.17.1.4). Catalysed by xanthine dehydrogenase YagR molybdenum-binding subunit: xdhA_1 (GcLGCM259_1981); xanthine dehydrogenase YagS FAD-binding subunit: GcLGCM259_1980; xanthine dehydrogenase small subunit: GcLGCM259_2529; xanthine dehydrogenase large subunit: GcLGCM259_2528; xanthine dehydrogenase YagT iron-sulfur-binding subunit: GcLGCM259_1979.
(7) Xanthine => Urate. Xanthine + NAD+ + H2O <=> Urate + NADH + H+ (R02103, EC 1.17.1.4). Catalysed by xanthine dehydrogenase YagR molybdenum-binding subunit: xdhA_1; xanthine dehydrogenase YagS FAD-binding subunit: GcLGCM259_1980; xanthine dehydrogenase small subunit: GcLGCM259_2529; xanthine dehydrogenase large subunit: GcLGCM259_2528; xanthine dehydrogenase YagT iron-sulfur-binding subunit: GcLGCM259_1979.

Reaction sequence 3:
(1) IMP => Xanthosine 5'-phosphate. IMP + NAD+ + H2O <=> Xanthosine 5'-phosphate + NADH + H+ (R01130, EC 1.1.1.205). Catalysed by IMP dehydrogenase: GcLGCM259_2016, guaB (GcLGCM259_2019).
(2) Xanthosine 5'-phosphate => GMP. ATP + Xanthosine 5'-phosphate + Ammonia <=> AMP + Diphosphate + GMP (R01230, EC 6.3.5.2). Catalysed by GMP synthase (glutamine-hydrolysing): guaA (GcLGCM259_2013). Alternatively: ATP + Xanthosine 5'-phosphate + L-Glutamine + H2O <=> AMP + Diphosphate + GMP + L-Glutamate (R01231, EC 6.3.5.2). Catalysed by GMP synthase (glutamine-hydrolysing): guaA.
(3) GMP <=> GDP. ATP + GMP <=> ADP + GDP (R00332, EC 2.7.4.8). Catalysed by guanylate kinase: gmk (GcLGCM259_1479).
(4) GDP <=> GTP. ATP + GDP <=> ADP + GTP (R00330, EC 2.7.4.6). Catalysed by nucleoside-diphosphate kinase: ndk (GcLGCM259_1604).

Reaction sequence 4:
(1) IMP => N6-(1,2-Dicarboxyethyl)-AMP. GTP + IMP + L-Aspartate <=> GDP + Orthophosphate + N6-(1,2-Dicarboxyethyl)-AMP (R01135, EC 6.3.4.4). Catalysed by adenylosuccinate synthase: purA (GcLGCM259_0202).
(2) N6-(1,2-Dicarboxyethyl)-AMP => AMP. N6-(1,2-Dicarboxyethyl)-AMP <=> Fumarate + AMP (R01083, EC 4.3.2.2). Catalysed by adenylosuccinate lyase: purB.
(3) AMP <=> ADP. ATP + AMP <=> 2 ADP (R00127, EC 2.7.4.3). Catalysed by adenylate kinase: adk (GcLGCM259_2057).
(4) ADP <=> ATP. ATP + NDP <=> ADP + Nucleoside triphosphate (R00331, EC 2.7.4.6). Catalysed by nucleoside-diphosphate kinase: ndk.

Reaction sequence 5:
(1) ADP => dADP. dADP + Thioredoxin disulfide + H2O <=> Thioredoxin + ADP (R02017, EC 1.17.4.1). Catalysed by ribonucleoside-diphosphate reductase alpha chain: GcLGCM259_1550; ribonucleoside-diphosphate reductase beta chain: GcLGCM259_1397, nrdF (GcLGCM259_1549), GcLGCM259_2906.
(2) dADP <=> dATP. ATP + dADP <=> ADP + dATP (R01137, EC 2.7.4.6). Catalysed by nucleoside-diphosphate kinase: ndk.
(3) New starting compound: GDP => dGDP. dGDP + Thioredoxin disulfide + H2O <=> GDP + Thioredoxin (R02019, EC 1.17.4.1). Catalysed by ribonucleoside-diphosphate reductase alpha chain: GcLGCM259_1550; ribonucleoside-diphosphate reductase beta chain: GcLGCM259_1397, nrdF, GcLGCM259_2906.
(4) dGDP <=> dGTP. ATP + dGDP <=> ADP + dGTP (R01857, EC 2.7.4.6). Catalysed by nucleoside-diphosphate kinase: ndk.
(5) New starting compound: CDP => dCDP. dCDP + Thioredoxin disulfide + H2O <=> Thioredoxin + CDP (R02024, EC 1.17.4.1). Catalysed by ribonucleoside-diphosphate reductase alpha chain: GcLGCM259_1550; ribonucleoside-diphosphate reductase beta chain: GcLGCM259_1397, nrdF, GcLGCM259_2906.
(6) dCDP => dCTP. ATP + dCDP <=> ADP + dCTP (R02326, EC 2.7.4.6). Catalysed by nucleoside-diphosphate kinase: ndk.
(7) New starting compound: UDP => dUDP. dUDP + Thioredoxin disulfide + H2O <=> Thioredoxin + UDP (R02018, EC 1.17.4.1). Catalysed by ribonucleoside-diphosphate reductase alpha chain: GcLGCM259_1550; ribonucleoside-diphosphate reductase beta chain: GcLGCM259_1397, nrdF, GcLGCM259_2906.
(8) dUDP => dUTP. ATP + dUDP <=> ADP + dUTP (R02331, EC 2.7.4.6). Catalysed by nucleoside-diphosphate kinase: ndk.

Reaction sequence 6:
(1) GMP => Guanosine. GMP + H2O <=> Guanosine + Orthophosphate (R01227, EC 3.1.3.5). Catalysed by 5'-nucleotidase: GcLGCM259_0240; 5'-nucleotidase: nagD.
(2) Guanosine <=> Guanine. Guanosine + Orthophosphate <=> Guanine + alpha-D-Ribose 1-phosphate (R02147, EC 2.4.2.1). Catalysed by purine-nucleoside phosphorylase: punA; purine-nucleoside/S-methyl-5'-thioadenosine phosphorylase / adenosine deaminase: yfiH.
(3) Guanine => Xanthine. Guanine + H2O <=> Xanthine + Ammonia (R01676, EC 3.5.4.3). Catalysed by guanine deaminase: GcLGCM259_2530.
(4) Xanthine => Urate. Reaction R02103 (xdhA_1, GcLGCM259_1980, GcLGCM259_2529, GcLGCM259_2528, GcLGCM259_1979), as in step 7 of reaction sequence 2.

Reaction sequence 7 (genes listed for only part of it):
(1) Xanthine => Urate. Reaction R02103 (xdhA_1, GcLGCM259_1980, GcLGCM259_2529, GcLGCM259_2528, GcLGCM259_1979), as in step 7 of reaction sequence 2.
(2) Urate => 5-Hydroxyisourate. Urate + Oxygen + H2O <=> 5-Hydroxyisourate + Hydrogen peroxide (R02106, EC 1.7.3.3). Catalysed by urate oxidase: GcLGCM259_2798.
(3) 5-Hydroxyisourate => 5-Hydroxy-2-oxo-4-ureido-2,5-dihydro-1H-imidazole-5-carboxylate. 5-Hydroxyisourate + H2O <=> 5-Hydroxy-2-oxo-4-ureido-2,5-dihydro-1H-imidazole-5-carboxylate (R06601, EC 3.5.2.17). Catalysed by 5-hydroxyisourate hydrolase: GcLGCM259_2797.
(4) 5-Hydroxy-2-oxo-4-ureido-2,5-dihydro-1H-imidazole-5-carboxylate => (S)-Allantoin. 5-Hydroxy-2-oxo-4-ureido-2,5-dihydro-1H-imidazole-5-carboxylate <=> (S)-Allantoin + CO2 (R06604, EC 4.1.1.97). Catalysed by 2-oxo-4-hydroxy-4-carboxy-5-ureidoimidazoline decarboxylase: GcLGCM259_2796.
(5) (S)-Allantoin <=> Allantoate. (S)-Allantoin + H2O <=> Allantoate (R02425, EC 3.5.2.5). Catalysed by allantoinase: allB (GcLGCM259_2697).
(6) Allantoate <=> Urea. Reaction R02422. No gene is listed for this step.

Further reactions:
* D-Ribose 5-phosphate => 5-Phospho-alpha-D-ribose 1-diphosphate. ATP + D-Ribose 5-phosphate <=> AMP + 5-Phospho-alpha-D-ribose 1-diphosphate (R01049, EC 2.7.6.1). Catalysed by ribose-phosphate pyrophosphokinase: prs (GcLGCM259_0644).
* 1-(5'-Phosphoribosyl)-5-amino-4-imidazolecarboxamide <=> 5-Amino-4-imidazolecarboxyamide. 1-(5'-Phosphoribosyl)-5-amino-4-imidazolecarboxamide + Diphosphate <=> 5-Amino-4-imidazolecarboxyamide + 5-Phospho-alpha-D-ribose 1-diphosphate (R04378, EC 2.4.2.7). Catalysed by adenine phosphoribosyltransferase: apt (GcLGCM259_0936).
* Hypoxanthine => IMP. IMP + Diphosphate <=> Hypoxanthine + 5-Phospho-alpha-D-ribose 1-diphosphate (R01132, EC 2.4.2.8). Catalysed by hypoxanthine phosphoribosyltransferase: hpt (GcLGCM259_0083).
* Adenine <=> Deoxyadenosine. Deoxyadenosine + Orthophosphate <=> Adenine + 2-Deoxy-D-ribose 1-phosphate (R02557, EC 2.4.2.1). Catalysed by purine-nucleoside phosphorylase: punA.
* dAMP <=> dADP. ATP + dAMP <=> ADP + dADP (R01547, EC 2.7.4.3). Catalysed by adenylate kinase: adk.
* dAMP <=> Deoxyadenosine. dAMP + H2O <=> Deoxyadenosine + Orthophosphate (R02088, EC 3.1.3.5). Catalysed by 5'-nucleotidase: GcLGCM259_0240; 5'-nucleotidase: nagD.
* Deoxyadenosine => Deoxyinosine. Deoxyadenosine + H2O <=> Deoxyinosine + Ammonia (R02556, EC 3.5.4.4). Catalysed by adenosine deaminase: GcLGCM259_0577.
* Deoxyinosine <=> Hypoxanthine. Deoxyinosine + Orthophosphate <=> Hypoxanthine + 2-Deoxy-D-ribose 1-phosphate (R02748, EC 2.4.2.1). Catalysed by purine-nucleoside phosphorylase: punA.
* AMP <=> Adenine. AMP + Diphosphate <=> Adenine + 5-Phospho-alpha-D-ribose 1-diphosphate (R00190, EC 2.4.2.7). Catalysed by adenine phosphoribosyltransferase: apt.
* Inosine => Hypoxanthine. Inosine + H2O <=> Hypoxanthine + D-Ribose (R01770, EC 3.2.2.2). Catalysed by inosine/uridine nucleosidase: rihA (GcLGCM259_0035).
* Adenosine <=> Adenine. Adenosine + Orthophosphate <=> Adenine + alpha-D-Ribose 1-phosphate (R01561, EC 2.4.2.1). Catalysed by purine-nucleoside phosphorylase: punA; purine-nucleoside/S-methyl-5'-thioadenosine phosphorylase / adenosine deaminase: yfiH.
* Xanthine => Xanthosine 5'-phosphate. Xanthosine 5'-phosphate + Diphosphate <=> Xanthine + 5-Phospho-alpha-D-ribose 1-diphosphate (R02142, EC 2.4.2.8). Catalysed by hypoxanthine phosphoribosyltransferase: hpt.
* Xanthosine 5'-phosphate => Xanthosine. Xanthosine 5'-phosphate + H2O <=> Xanthosine + Orthophosphate (R02719, EC 3.1.3.5). Catalysed by 5'-nucleotidase: GcLGCM259_0240; 5'-nucleotidase: nagD.
* Xanthosine <=> Xanthine. Xanthosine + Orthophosphate <=> Xanthine + alpha-D-Ribose 1-phosphate (R02297, EC 2.4.2.1). Catalysed by purine-nucleoside phosphorylase: punA.
* (S)-Allantoin <=> (R)(-)-Allantoin (R03925, EC 5.1.99.3). Catalysed by allantoin racemase: GcLGCM259_2863.
* (S)-Ureidoglycine => (S)-Ureidoglycolate. (S)-Ureidoglycine + H2O <=> (S)-Ureidoglycolate + Ammonia (R05554, EC 3.5.3.26). Catalysed by (S)-ureidoglycine aminohydrolase: GcLGCM259_2809.
* ADP => P1,P4-Bis(5'-adenosyl)tetraphosphate. ADP + ATP <=> Orthophosphate + P1,P4-Bis(5'-adenosyl)tetraphosphate (R00126, EC 2.7.7.53). Catalysed by ATP adenylyltransferase: GcLGCM259_1526.
* ATP => 3',5'-Cyclic AMP. ATP <=> 3',5'-Cyclic AMP + Diphosphate (R00089, EC 4.6.1.1). Catalysed by adenylate cyclase: GcLGCM259_0679.
* Guanine => GMP. GMP + Diphosphate <=> Guanine + 5-Phospho-alpha-D-ribose 1-diphosphate (R01229, EC 2.4.2.8). Catalysed by hypoxanthine phosphoribosyltransferase: hpt.
* dGTP => dGMP. dGTP + H2O <=> dGMP + Diphosphate (R01855, EC 3.6.1.-). Catalysed by XTP/dITP diphosphohydrolase: rdgB (GcLGCM259_1073).
* dGMP <=> Deoxyguanosine. dGMP + H2O <=> Deoxyguanosine + Orthophosphate (R01968, EC 3.1.3.5). Catalysed by 5'-nucleotidase: GcLGCM259_0240; 5'-nucleotidase: nagD.
* dGMP <=> dGDP. ATP + dGMP <=> ADP + dGDP (R02090, EC 2.7.4.8). Catalysed by guanylate kinase: gmk.
* N6-Succino-2-amino-2'-deoxyadenylate => dZMP. N6-Succino-2-amino-2'-deoxyadenylate <=> dZMP + Fumarate (R12851, EC 4.3.2.2). Catalysed by adenylosuccinate lyase: purB.
* dZMP => dZDP. dZMP + ATP <=> dZDP + ADP (R12852, EC 2.7.4.8). Catalysed by guanylate kinase: gmk.
* dZDP => dZTP. dZDP + ATP <=> dZTP + ADP (R12853, EC 2.7.4.6). Catalysed by nucleoside-diphosphate kinase: ndk.
* Deoxyguanosine <=> Guanine. Deoxyguanosine + Orthophosphate <=> Guanine + 2-Deoxy-D-ribose 1-phosphate (R01969, EC 2.4.2.1). Catalysed by purine-nucleoside phosphorylase: punA.
* dGTP => Deoxyguanosine. dGTP + H2O <=> Deoxyguanosine + Triphosphate (R01856, EC 3.1.5.1). Catalysed by dGTPase: GcLGCM259_0539, dgt_2 (GcLGCM259_0746).
* GTP => Guanosine 3'-diphosphate 5'-triphosphate. ATP + GTP <=> AMP + Guanosine 3'-diphosphate 5'-triphosphate (R00429, EC 2.7.6.5). Catalysed by GTP diphosphokinase / guanosine-3',5'-bis(diphosphate) 3'-diphosphatase: GcLGCM259_1510; GTP pyrophosphokinase: ywaC (GcLGCM259_2132).
* Guanosine 3'-diphosphate 5'-triphosphate <=> Guanosine 3',5'-bis(diphosphate). Guanosine 3'-diphosphate 5'-triphosphate + H2O <=> Guanosine 3',5'-bis(diphosphate) + Orthophosphate (R03409, EC 3.6.1.11, 3.6.1.40). Catalysed by exopolyphosphatase / guanosine-5'-triphosphate,3'-diphosphate pyrophosphatase: GcLGCM259_0584, GcLGCM259_2219.
* Guanosine 3',5'-bis(diphosphate) <=> GDP. Guanosine 3',5'-bis(diphosphate) + H2O <=> GDP + Diphosphate (R00336, EC 3.1.7.2). Catalysed by GTP diphosphokinase / guanosine-3',5'-bis(diphosphate) 3'-diphosphatase: GcLGCM259_1510.
* GTP => 3',5'-Cyclic GMP. GTP <=> 3',5'-Cyclic GMP + Diphosphate (R00434, EC 4.6.1.1). Catalysed by adenylate cyclase: GcLGCM259_0679.
* IDP <=> ITP. ATP + IDP <=> ADP + ITP (R00722, EC 2.7.4.6). Catalysed by nucleoside-diphosphate kinase: ndk.
* ITP => IMP. ITP + H2O <=> IMP + Diphosphate (R00720, EC 3.6.1.66). Catalysed by XTP/dITP diphosphohydrolase: rdgB.
* alpha-D-Ribose 1-phosphate <=> D-Ribose 5-phosphate (R01057, EC 5.4.2.2). Catalysed by phosphoglucomutase: pgm (GcLGCM259_0056).
* XTP => Xanthosine 5'-phosphate. XTP + H2O <=> Xanthosine 5'-phosphate + Diphosphate (R02720, EC 3.6.1.66). Catalysed by XTP/dITP diphosphohydrolase: rdgB.
* dIDP <=> dITP. ATP + dIDP <=> ADP + dITP (R03530, EC 2.7.4.6). Catalysed by nucleoside-diphosphate kinase: ndk.
* dITP => 2'-Deoxyinosine 5'-phosphate. dITP + H2O <=> 2'-Deoxyinosine 5'-phosphate + Diphosphate (R03531, EC 3.6.1.66). Catalysed by XTP/dITP diphosphohydrolase: rdgB.
* Sulfate => Adenylyl sulfate. ATP + Sulfate <=> Diphosphate + Adenylyl sulfate (R00529, EC 2.7.7.4). Catalysed by sulfate adenylyltransferase subunit 1: cysN (GcLGCM259_1188), GcLGCM259_1617; sulfate adenylyltransferase subunit 2: GcLGCM259_1187, GcLGCM259_1618; sulfate adenylyltransferase: cysC (GcLGCM259_1185).
* Adenylyl sulfate => P1,P4-Bis(5'-adenosyl)tetraphosphate. Adenylyl sulfate + ATP <=> Sulfate + P1,P4-Bis(5'-adenosyl)tetraphosphate (R01618, EC 2.7.7.53). Catalysed by ATP adenylyltransferase: GcLGCM259_1526.

Other genes on the map:
* GcLGCM259_1371: GTP pyrophosphokinase YjbM

This pathway is Purine metabolism - Glutamicibacter creatinolyticus.
KEGG pathway gcr00230
Class: Metabolism > Nucleotide metabolism

Modules complete in this genome:
* De novo purine biosynthesis, PRPP + glutamine => IMP (M00048)
* Adenine ribonucleotide biosynthesis, IMP => ADP,ATP (M00049)
* Guanine ribonucleotide biosynthesis, IMP => GDP,GTP (M00050)
* Deoxyribonucleotide biosynthesis, ADP/GDP/CDP/UDP => dATP/dGTP/dCTP/dUTP (M00053)
* PRPP biosynthesis, ribose-5P => PRPP (M00005)
* Guanine ribonucleotide degradation, GMP => Urate (M00959)
* Adenine ribonucleotide degradation, AMP => Urate (M00958)
